Mannose type O-glycan biosynthesis - Bifidobacterium fermentum
KEGG pathway bfk00515
Organism: Bifidobacterium fermentum (Prokaryotes > Bacteria > Actinomycetota > Bifidobacterium)
The steps and any description are KEGG's general ones. This genome's genes are matched to them by orthology.
Class: Metabolism > Glycan biosynthesis and metabolism

Biosynthesis of mammalian O-mannosyl glycans is initiated by the transfer of mannose from mannose-P-Dol to serine or threonine residue, followed by extensions with N-acetylglucosamine (GlcNAc) and galactose (Gal) to generate core M1, M2 and M3 glycans. Core M1 and M2 glycans can then be further attached by fucose residues, sialic acid terminals and sulfatded glucuroinc acid terminals. Core M3 glycan is involved in the synthesis of alpha-dystroglycan, a heavily glycosylated protein found in muscle and brain tissues. Core M3 glycan contains a tandem repeat of ribitol 5-phosphate (Rbo5P) and -alpha3-GlcA-beta3-Xyl- repeating structures. Defects of genes encoding core glycans and modified core M3 glycans are associated with various congenital diseases, such as muscular dystrophies caused by reduced O-mannosylation of alpha-dystroglycan in skeletal muscles.

Reactions
  Dolichyl phosphate D-mannose + [Protein]-L-serine => (Man)1 (Ser/Thr)1. Dolichyl phosphate D-mannose + [Protein]-L-serine <=> Dolichyl phosphate + G13027 (R07620, EC 2.4.1.109). Catalysed by dolichyl-phosphate-mannose-protein mannosyltransferase: QN062_05530.
